Organism: Roseateles puraquae. Proteins placed by automatic annotation (unreviewed entries).

Sub-pathway: succinyl-CoA from propanoyl-CoA
Step 1 of 3: propionyl-CoA carboxylase (EC 6.4.1.3). Genes: accC (CDO81_02010, A0A254NC87)
  propanoyl-CoA + hydrogencarbonate + ATP = (S)-methylmalonyl-CoA + ADP + phosphate + H(+) [RHEA:23720]

Pathway: propanoyl-CoA degradation (metabolic intermediate metabolism) in Roseateles puraquae.
